EMBL GEMs Paenibacillus taiwanensis DSM 18679: Citric Acid Cycle
Organism: Paenibacillus taiwanensis DSM 18679
12 reactions and 14 genes.
The model file names no subsystems; reactions are grouped by the subsystem or pathway that their identifiers have in BiGG, VMH, KEGG or MetaCyc, so a group may be only a fragment of its pathway.

- Fumarate + H2O ⇌ L-Malate in the cytosol. Fumarase (EC 4.2.1.2), encoded by WP_028546212.1.
- L-Malate + NAD+ ⇌ H+ + NADH + Oxaloacetate in the cytosol. Malate dehydrogenase (EC 1.1.1.37), encoded by WP_028546209.1.
- Acetyl-CoA + H2O + Oxaloacetate → Citrate + CoA + H+ in the cytosol. Citrate synthase (EC 2.3.3.3), encoded by WP_028546207.1.
- Citrate ⇌ Isocitrate in the cytosol. Aconitase (EC 4.2.1.3), encoded by WP_028544637.1.
- Cis-Aconitate + H2O ⇌ Isocitrate in the cytosol. Aconitase (half-reaction B, Isocitrate hydro-lyase) (EC 4.2.1.3), encoded by WP_028544637.1.
- Isocitrate + NADP+ ⇌ 2-Oxoglutarate + CO2 + NADPH in the cytosol. Isocitrate dehydrogenase (NADP) (EC 1.1.1.42), encoded by WP_028546208.1.
- 2-Oxoglutarate + CoA + NAD+ → CO2 + NADH + Succinyl-CoA in the cytosol. 2-Oxogluterate dehydrogenase (EC 2.3.1.61), encoded by WP_028545463.1 and WP_028547108.1 and WP_028547109.1.
- ATP + CoA + Succinate ⇌ ADP + Phosphate + Succinyl-CoA in the cytosol. Succinyl-CoA synthetase (ADP-forming) (EC 6.2.1.5), encoded by WP_028545141.1 and WP_028545142.1.
- Citrate ⇌ Cis-Aconitate + H2O in the cytosol. Aconitase (half-reaction A, Citrate hydro-lyase) (EC 4.2.1.3), encoded by WP_028544637.1.
- Citrate → Acetate + Oxaloacetate in the cytosol. Citrate lyase (EC 4.1.3.6), no gene assigned.
- L-Malate + Ubiquinone-8 → Oxaloacetate + Ubiquinol-8 in the cytosol. Malate dehydrogenase (ubiquinone 8 as acceptor), encoded by WP_028543690.1.
- FADH2 + Fumarate → FAD + Succinate in the cytosol. Succinate dehydrogenase (EC 1.3.5.1), encoded by WP_028546935.1 and WP_028546936.1 and WP_028546937.1.